114527.3 (emmamglass/ProbioticsAndWomensHealth): Vitamin B6 metabolism
Organism: Mogibacterium diversum
7 reactions and 4 genes.
The model file names no subsystems; reactions are grouped by the subsystem or pathway that their identifiers have in BiGG, VMH, KEGG or MetaCyc, so a group may be only a fragment of its pathway.
Gene identifiers with a prefix, such as mdv:C5Q96_04025, appear to be sequence matches in KEGG and can belong to other species.

1. O-Phospho-4-hydroxy-L-threonine:2-oxoglutarate aminotransferase, EC 2.6.1.52
   4-(Phosphonooxy)-threonine + 2-Oxoglutarate ⇌ 2-Oxo-3-hydroxy-4-phosphobutanoate + L-Glutamate  (cytosol)
   Genes: mdv:C5Q96_04025

2. Rxnbwi-11.D, EC 2.7.1.35
   Pyridoxal + ATP ⇌ Pyridoxal phosphate + ADP + H+  (cytosol)
   Genes: mdv:C5Q96_06465

3. 2.7.1.35 (Plastidal), EC 2.7.1.-
   Pyridoxol + ATP ⇌ Pyridoxine phosphate + ADP + H+  (cytosol)
   Genes: mdv:C5Q96_06465

4. 2.7.1.35 (Plastidal)
   PM + ATP ⇌ Pyridoxamine phosphate + ADP + H+  (cytosol)
   Genes: mdv:C5Q96_06465

5. O-Phospho-4-hydroxy-L-threonine phospho-lyase (adding water), EC 4.2.3.1
   H2O + 4-(Phosphonooxy)-threonine → 4-Hydroxy-L-threonine + Phosphate  (cytosol)
   Genes: mdv:C5Q96_00640

6. NAD-dependent threonine 4-phosphate dehydrogenase, EC 1.1.1.262
   NAD + 4-(Phosphonooxy)-threonine ⇌ 2-Amino-3-oxo-4-phosphonooxybutyrate + NADH + H+  (cytosol)
   Genes: rhk:Kim5_PC00514

7. rxn05116
   H+ + 2-Amino-3-oxo-4-phosphonooxybutyrate → 3-Amino-2-oxopropyl phosphate + CO2  (cytosol)
   Genes: rhk:Kim5_PC00514

Genes: mdv:C5Q96_04025, mdv:C5Q96_06465, mdv:C5Q96_00640, rhk:Kim5_PC00514